Other glycan degradation - Pterocles gutturalis (yellow-throated sandgrouse)
KEGG pathway pguu00511
Organism: Pterocles gutturalis (yellow-throated sandgrouse) (Eukaryotes > Animals > Birds > other Neoaves)
The steps and any description are KEGG's general ones. This genome's genes are matched to them by orthology.
Class: Metabolism > Glycan biosynthesis and metabolism

## Genes
  NEU2 (104465597): sialidase-2 [K12357; EC 3.2.1.18]
  104468794: LOW QUALITY PROTEIN: sialidase-4-like [K12357; EC 3.2.1.18]
  GLB1 (104459069): beta-galactosidase [K12309; EC 3.2.1.23]
  HEXA (104458980): beta-hexosaminidase subunit alpha [K12373; EC 3.2.1.52]
  HEXB (104471455): beta-hexosaminidase subunit beta [K12373; EC 3.2.1.52]
  HEXD (104458484): hexosaminidase D [K14459; EC 3.2.1.52]
  MAN2C1 (104470185): LOW QUALITY PROTEIN: alpha-mannosidase 2C1 [K01191; EC 3.2.1.24]
  MAN2B2 (104463740): epididymis-specific alpha-mannosidase [K12312; EC 3.2.1.24]
  MANBA (104458588): beta-mannosidase [K01192; EC 3.2.1.25]
  FUCA1 (104457859): tissue alpha-L-fucosidase [K01206; EC 3.2.1.51]
  FUCA2 (104471141): plasma alpha-L-fucosidase [K01206; EC 3.2.1.51]
  AGA (104458087): N(4)-(beta-N-acetylglucosaminyl)-L-asparaginase [K01444; EC 3.5.1.26]
  GBA2 (104458128): non-lysosomal glucosylceramidase [K17108; EC 3.2.1.45]
